Redox homeostasis > tocopherol biosynthesis > 4-hydroxyphenylpyruvate dioxygenase (HPPD)
Acer truncatum, MapMan bin assignment (PLAZA 5.0)

Identifier: 10.6.2
Parent bin: Redox homeostasis > tocopherol biosynthesis

Genes assigned to this bin (2):
- Atru.chr6.2045
- Atru.chr6.2046
